# Amino acid metabolism > degradation > aromatic amino acid > tyrosine

Organism: Setaria viridis
Source: MapMan bin assignment (PLAZA 5.0)

Amino acid metabolism > degradation > aromatic amino acid > tyrosine > tyrosine aminotransferase (TAT) (8):
Sevir.8G162300 LOC117861201 LOC117847656 LOC117845643 LOC117853884 LOC117833356 LOC117833371 LOC117854015

Amino acid metabolism > degradation > aromatic amino acid > tyrosine > homogentisate dioxygenase (1):
LOC117852555

Amino acid metabolism > degradation > aromatic amino acid > tyrosine > maleylacetoacetate isomerase (4):
- LOC117846808 (glutathione S-transferase)
- LOC117846809 (glutathione S-transferase)
- LOC117848640 (glutathione S-transferase)
- LOC117857888 (glutathione S-transferase Z1)

Amino acid metabolism > degradation > aromatic amino acid > tyrosine > fumarylacetoacetate hydrolase (FAH) (1):
LOC117859826

Identifier: 4.2.8.4
Parent bin: Amino acid metabolism > degradation > aromatic amino acid
Child terms with annotated genes: Amino acid metabolism > degradation > aromatic amino acid > tyrosine > tyrosine aminotransferase (TAT) (8); Amino acid metabolism > degradation > aromatic amino acid > tyrosine > homogentisate dioxygenase (1); Amino acid metabolism > degradation > aromatic amino acid > tyrosine > maleylacetoacetate isomerase (4); Amino acid metabolism > degradation > aromatic amino acid > tyrosine > fumarylacetoacetate hydrolase (FAH) (1)
